DTDP-L-rhamnose biosynthesis in Agromyces hippuratus

Class: Carbohydrate biosynthesis. Proteins placed by automatic annotation (unreviewed entries).

Other members. Genes: BJY17_001272 (A0A852X3B0)
